EMBL GEMs Pelagibaca bermudensis HTCC2601: 4 hydroxyphenylacetate catabolism
Organism: Pelagibaca bermudensis HTCC2601
8 reactions and 4 genes.
The model file names no subsystems; reactions are grouped by the subsystem or pathway that their identifiers have in BiGG, VMH, KEGG or MetaCyc, so a group may be only a fragment of its pathway.

- FADH2 + O2 + 4-Hydroxyphenylacetate -> FAD + H2O + 3-4-Dihydroxyphenylacetate in the cytosol. 4 hydroxyphenylacetate 3 monooxygenase FADH2 (EC 1.14.14.9), encoded by WP_007800001.1.
- O2 + 3-4-Dihydroxyphenylacetate -> H+ + 2-Hydroxy-5-carboxymethylmuconate-Semialdehyde in the cytosol. 3 4 dihydroxyphenylacetate 2 3 dioxygenase (EC 1.13.11.15), no gene assigned.
- H2O + NAD+ + 2-Hydroxy-5-carboxymethylmuconate-Semialdehyde -> 2 H+ + NADH + 5-Carboxymethyl-2-hydroxymuconate in the cytosol. 4 carboxy 2 hydroxymuconate 6 semialdehyde dehydrogenase (EC 1.2.1.60), encoded by WP_007802959.1.
- 5-Carboxymethyl-2-hydroxymuconate -> 5-Carboxy-2-oxohept-3-enedioate in the cytosol. 5 carboxymethyl 2 hydroxymuconate delta isomerase (EC 5.3.3.10), no gene assigned.
- H+ + 5-Carboxy-2-oxohept-3-enedioate -> CO2 + 2-Hydroxyhepta-2-4-dienedioate in the cytosol. 5 carboxy 2 oxohept 3 enedioate decarboxylation, encoded by WP_007799843.1.
- H2O + 2-Hydroxyhepta-2-4-dienedioate -> 4-Hydroxy-2-ketopimelate in the cytosol. 2hh24dd hydratase, no gene assigned.
- 4-Hydroxy-2-ketopimelate -> Pyruvate + Succinic semialdehyde in the cytosol. 4h2kpi Lyase (EC 4.1.2.52), encoded by WP_083794038.1.
- H+ + NADH + O2 + 4-Hydroxyphenylacetate -> H2O + NAD+ + 3-4-Dihydroxyphenylacetate in the cytosol. 4 hydroxyphenylacetate 3 monooxygenase nadh (EC 1.14.14.9), encoded by WP_007800001.1.